UMP biosynthesis via de novo pathway in Janthinobacterium psychrotolerans

Class: Pyrimidine metabolism. Proteins placed by automatic annotation (unreviewed entries).

Sub-pathway: (S)-dihydroorotate from bicarbonate
Step 1 of 3: carbamoyl-phosphate synthase (glutamine-hydrolyzing) (EC 6.3.5.5); glutaminase (EC 3.5.1.2). Genes: carA (ASR47_101164, A0A1A7C5U8)
  hydrogencarbonate + L-glutamine + 2 ATP + H2O = carbamoyl phosphate + L-glutamate + 2 ADP + phosphate + 2 H(+) [RHEA:18633]
  L-glutamine + H2O = L-glutamate + NH4(+) [RHEA:15889]
Step 1 of 3: carbamoyl-phosphate synthase (glutamine-hydrolyzing) (EC 6.3.5.5); carbamoyl-phosphate synthase (ammonia) (EC 6.3.4.16). Genes: carB (ASR47_101163, A0A1A7C1R1)
  hydrogencarbonate + L-glutamine + 2 ATP + H2O = carbamoyl phosphate + L-glutamate + 2 ADP + phosphate + 2 H(+) [RHEA:18633]
  hydrogencarbonate + NH4(+) + 2 ATP = carbamoyl phosphate + 2 ADP + phosphate + 2 H(+) [RHEA:18029]
Step 2 of 3: aspartate carbamoyltransferase (EC 2.1.3.2). Genes: pyrB (ASR47_1003181, A0A1A7BVD0)
  carbamoyl phosphate + L-aspartate = N-carbamoyl-L-aspartate + phosphate + H(+) [RHEA:20013]
Step 3 of 3: dihydroorotase (EC 3.5.2.3). Genes: pyrC (ASR47_1015121, A0A1A7C3R4)
  (S)-dihydroorotate + H2O = N-carbamoyl-L-aspartate + H(+) [RHEA:24296]

Sub-pathway: orotate from (S)-dihydroorotate (quinone route)
Step 1 of 1: dihydroorotate dehydrogenase (quinone) (EC 1.3.5.2). Genes: pyrD (ASR47_1012168, A0A1A7C4G9)
  (S)-dihydroorotate + a quinone = orotate + a quinol [RHEA:30187]

Sub-pathway: UMP from orotate
Step 1 of 2: orotate phosphoribosyltransferase (EC 2.4.2.10). Genes: pyrE (ASR47_100821, A0A1A7BZ75)
  orotidine 5'-phosphate + diphosphate = orotate + 5-phospho-alpha-D-ribose 1-diphosphate [RHEA:10380]
Step 2 of 2: orotidine-5'-phosphate decarboxylase (EC 4.1.1.23). Genes: pyrF (ASR47_1009179, A0A1A7C2X8)
  orotidine 5'-phosphate + H(+) = UMP + CO2 [RHEA:11596]
